# NF-kappa B signaling pathway - Vicugna pacos (alpaca)
KEGG pathway vpc04064
Organism: Vicugna pacos (alpaca) (Eukaryotes > Animals > Mammals > Artiodactyla)
Derived from the reference map by orthology, which does not show that the pathway is active here.
Class: Environmental Information Processing > Signal transduction

[Interactions and regulation (reference wiring, genes placed by orthology)]
  116278047 [TRAV]/116280840 [TRAV] binds ZAP70.
  ZAP70 activates LAT by phosphorylation.
  LAT activates PLCG1.
  PRKCQ activates CARD10/CARD11/CARD14 by phosphorylation.
  IL1B activates IL1R1.
  IL1R1 activates the complex of IRAK1/IRAK4 + MYD88 + TRAF6.
  The complex of IRAK1/IRAK4 + MYD88 + TRAF6 activates the complex of TAB1/TAB2/TAB3 + MAP3K7.
  SYK activates BTK by phosphorylation.
  The complex of BTK + BLNK activates PLCG2.
  PRKCB activates CARD10/CARD11/CARD14 by phosphorylation.
  TNF activates TNFRSF1A.
  TNFRSF1A activates the complex of TRAF2/TRAF5 + RIPK1 + TRADD.
  The complex of TRAF2/TRAF5 + RIPK1 + TRADD activates the complex of TAB1/TAB2/TAB3 + MAP3K7.
  EDAR binds EDARADD.
  EDARADD binds TRAF6.
  TRAF6 activates the complex of TAB1/TAB2/TAB3 + MAP3K7.
  EDA2R binds the complex of TRAF3 + TRAF6.
  The complex of TRAF3 + TRAF6 activates the complex of TAB1/TAB2/TAB3 + MAP3K7.
  BIRC2/BIRC3 ubiquitinates RIPK1.
  CYLD inhibits TRAF6.
  MAP3K7 activates IKBKB by phosphorylation.
  IKBKB phosphorylates NFKBIA.
  NFKBIA dissociates from the complex of NFKB1 + RELA.
  The complex of NFKB1 + RELA induces expression of BIRC2/BIRC3, XIAP, BCL2L1, BCL2, GADD45A/GADD45B/GADD45G, TRAF1/TRAF2, BCL2A1, NFKB2, CXCL8, IL1B, TNF, TNFAIP3, NFKBIA, PTGS2, 102535275 [CCL4] and VCAM1.
  NFKB1 induces expression of CFLAR.
  CD14 activates TLR4.
  TLR4 activates the complex of TIRAP + MYD88 and the complex of TICAM2 + TICAM1.
  The complex of TICAM2 + TICAM1 activates the complex of RIPK1 + TRAF6.
  The complex of RIPK1 + TRAF6 activates the complex of TAB1/TAB2/TAB3 + MAP3K7.
  The complex of TIRAP + MYD88 activates the complex of IRAK1/IRAK4 + TRAF6.
  The complex of IRAK1/IRAK4 + TRAF6 activates the complex of TAB1/TAB2/TAB3 + MAP3K7.
  TRIM25/102529539 [TRIM25] ubiquitinates RIGI.
  RIGI activates TRAF2/TRAF6.
  TRAF2/TRAF6 activates the complex of TAB1/TAB2/TAB3 + MAP3K7.
  PPP1R13L inhibits RELA.
  CD40LG activates CD40.
  CD40 binds TRAF6 and the complex of TRAF2 + TRAF3.
  The complex of TRAF2 + TRAF3 activates MAP3K14.
  MAP3K14 activates CHUK by phosphorylation.
  CHUK activates NFKB2 by phosphorylation.
  BIRC2/BIRC3 ubiquitinates TRAF3.
  CSNK2A1/CSNK2A2/CSNK2B phosphorylates NFKBIA.
  NFKBIA dissociates from the complex of NFKB1 + RELA.
  The complex of NFKB1 + RELA induces expression of BCL2L1 and BCL2A1.
  NFKBIA dissociates from the complex of NFKB1 + RELA.
  The complex of NFKB1 + RELA induces expression of PLAU and BCL2L1.
  TNFSF11 activates TNFRSF11A.
  TNFRSF11A binds the complex of TRAF6 + TRAF2.
  The complex of TRAF6 + TRAF2 activates MAP3K14 and the complex of TAB1/TAB2/TAB3 + MAP3K7.
  The complex of LTA + LTB activates LTBR.
  LTBR binds the complex of TRAF2 + TRAF5 and the complex of TRAF2 + TRAF3.
  The complex of TRAF2 + TRAF5 activates MAP3K14.
  MAP3K14 activates the complex of TAB1/TAB2/TAB3 + MAP3K7.
  The complex of TRAF2 + TRAF3 activates MAP3K14.
  TNFSF14 activates LTBR.
  TNFSF13B activates TNFRSF13C.
  TNFRSF13C binds the complex of TRAF2 + TRAF3.
  The complex of TRAF2 + TRAF3 activates MAP3K14 and BTK.
  BTK activates the complex of IKBKG + CHUK + IKBKB.
  EDA2R binds the complex of TRAF3 + TRAF6.
  The complex of TRAF3 + TRAF6 activates MAP3K14.
  The complex of RELB + NFKB2 induces expression of CCL19, CCL21, CXCL12, TNFSF13B and ICAM1.

[Genes]
  PLCG1 (102542680): 1-phosphatidylinositol 4,5-bisphosphate phosphodiesterase gamma-1 isoform X1 [K01116; EC 3.1.4.11]
  PLAU (102539887): urokinase-type plasminogen activator [K01348; EC 3.4.21.73]
  BCL2 (102538080): apoptosis regulator Bcl-2 [K02161]
  BCL2A1 (102542979): hematopoietic Bcl-2-related protein A1 [K02162]
  NFKB1 (102532161): nuclear factor NF-kappa-B p105 subunit isoform X1 [K02580]
  RIPK1 (102534952): receptor-interacting serine/threonine-protein kinase 1 isoform X6 [K02861; EC 2.7.11.1]
  CSNK2A1 (102534979): LOW QUALITY PROTEIN: casein kinase II subunit alpha [K03097; EC 2.7.11.1]
  CSNK2A2 (102544451): casein kinase II subunit alpha' [K03097; EC 2.7.11.1]
  CSNK2B (102545353): casein kinase II subunit beta [K03115]
  TNF (102541924): tumor necrosis factor [K03156]
  LTB (102542173): lymphotoxin beta (TNF superfamily, member 3) [K03157]
  TNFRSF1A (102544341): tumor necrosis factor receptor superfamily member 1A [K03158]
  LTBR (102524702): tumor necrosis factor receptor superfamily member 3 isoform X2 [K03159]
  CD40 (102527375): tumor necrosis factor receptor superfamily member 5 isoform X1 [K03160]
  CD40LG (102531240): CD40 ligand [K03161]
  TRADD (102526687): tumor necrosis factor receptor type 1-associated DEATH domain protein [K03171]
  TRAF1 (102544593): TNF receptor-associated factor 1 [K03172]
  TRAF2 (102537793): TNF receptor-associated factor 2 [K03173; EC 2.3.2.27]
  TRAF3 (102529156): TNF receptor-associated factor 3 [K03174]
  TRAF6 (102540938): TNF receptor-associated factor 6 [K03175; EC 2.3.2.27]
  IL1R1 (102544667): interleukin-1 receptor type 1 [K04386]
  CD14 (102528618): monocyte differentiation antigen CD14 [K04391]
  GADD45A (102529235): growth arrest and DNA damage-inducible protein GADD45 alpha isoform X1 [K04402]
  GADD45B (102540823): growth arrest and DNA damage-inducible protein GADD45 beta [K04402]
  GADD45G (102544589): growth arrest and DNA damage-inducible protein GADD45 gamma-like [K04402]
  TAB1 (102530894): TGF-beta-activated kinase 1 and MAP3K7-binding protein 1 [K04403]
  TAB2 (102534039): TGF-beta-activated kinase 1 and MAP3K7-binding protein 2 isoform X1 [K04404]
  MAP3K7 (102534059): mitogen-activated protein kinase kinase kinase 7 isoform X1 [K04427; EC 2.7.11.25]
  MAP3K14 (102526769): mitogen-activated protein kinase kinase kinase 14 [K04466; EC 2.7.11.25]
  CHUK (102534431): LOW QUALITY PROTEIN: inhibitor of nuclear factor kappa-B kinase subunit alpha [K04467; EC 2.7.11.10]
  NFKB2 (102543994): nuclear factor NF-kappa-B p100 subunit isoform X2 [K04469]
  IL1B (102529565): interleukin-1 beta [K04519]
  BCL2L1 (102530957): bcl-2-like protein 1 isoform X1 [K04570]
  CFLAR (102541623): CASP8 and FADD-like apoptosis regulator isoform X1 [K04724]
  XIAP (102540218): E3 ubiquitin-protein ligase XIAP isoform X2 [K04725; EC 2.3.2.27]
  MYD88 (102538305): myeloid differentiation primary response protein MyD88 isoform X1 [K04729]
  IRAK1 (102529835): interleukin-1 receptor-associated kinase 1 [K04730; EC 2.7.11.1]
  IRAK4 (102544486): interleukin-1 receptor-associated kinase 4 [K04733; EC 2.7.11.1]
  NFKBIA (102524630): NF-kappa-B inhibitor alpha [K04734]
  RELA (102540197): transcription factor p65 isoform X1 [K04735]
  TNFRSF11A (102538597): tumor necrosis factor receptor superfamily member 11A [K05147]
  TNFRSF13C (102533189): tumor necrosis factor receptor superfamily member 13C [K05151]
  EDAR (102533225): tumor necrosis factor receptor superfamily member EDAR isoform X1 [K05162]
  EDA2R (102540926): tumor necrosis factor receptor superfamily member 27 [K05163]
  LBP (102545374): LOW QUALITY PROTEIN: lipopolysaccharide-binding protein [K05399]
  LY96 (102540308): lymphocyte antigen 96 [K05400]
  TIRAP (102540249): toll/interleukin-1 receptor domain-containing adapter protein [K05403]
  TICAM2 (102529482): TIR domain-containing adapter molecule 2 [K05409]
  LTA (102541673): lymphotoxin-alpha [K05468]
  TNFSF11 (102533548): tumor necrosis factor ligand superfamily member 11 [K05473]
  TNFSF13B (102540189): tumor necrosis factor ligand superfamily member 13B [K05476]
  TNFSF14 (102546076): tumor necrosis factor ligand superfamily member 14 [K05477]
  CCL19 (102533718): C-C motif chemokine 19 [K05512]
  TICAM1 (102531050): TIR domain-containing adapter molecule 1 [K05842]
  LYN (102545554): tyrosine-protein kinase Lyn isoform X1 [K05854; EC 2.7.10.2]
  SYK (102539951): tyrosine-protein kinase SYK isoform X1 [K05855; EC 2.7.10.2]
  LCK (102530493): tyrosine-protein kinase Lck isoform X1 [K05856; EC 2.7.10.2]
  PLCG2 (102540897): 1-phosphatidylinositol 4,5-bisphosphate phosphodiesterase gamma-2 isoform X1 [K05859; EC 3.1.4.11]
  ICAM1 (102528180): intercellular adhesion molecule 1 isoform X1 [K06490]
  VCAM1 (102537169): vascular cell adhesion molecule 1 [K06527]
  IKBKB (102528824): inhibitor of nuclear factor kappa-B kinase subunit beta isoform X1 [K07209; EC 2.7.11.10]
  IKBKG (102541871): NF-kappa-B essential modulator isoform X1 [K07210]
  ZAP70 (102535826): tyrosine-protein kinase ZAP-70 isoform X1 [K07360; EC 2.7.10.2]
  LAT (102535219): linker for activation of T-cells family member 1 isoform X1 [K07362]
  CARD11 (102535767): caspase recruitment domain-containing protein 11 [K07367]
  BCL10 (102546072): B-cell lymphoma/leukemia 10 [K07368]
  MALT1 (102539824): mucosa-associated lymphoid tissue lymphoma translocation protein 1 isoform X1 [K07369; EC 3.4.22.-]
  BTK (102534116): tyrosine-protein kinase BTK [K07370; EC 2.7.10.2]
  BLNK (102525956): B-cell linker protein [K07371]
  CYLD (102528112): ubiquitin carboxyl-terminal hydrolase CYLD isoform X1 [K08601; EC 3.4.19.12]
  RELB (102541891): LOW QUALITY PROTEIN: transcription factor RelB [K09253]
  TRAF5 (102527879): TNF receptor-associated factor 5 isoform X1 [K09849]
  CXCL8 (102533127): interleukin-8 [K10030]
  CXCL12 (102540695): C-X-C motif chemokine 12 [K10031]
  PIDD1 (102545633): leucine-rich repeats and death domain-containing protein [K10130]
  TLR4 (102529688): toll-like receptor 4 isoform X1 [K10160]
  UBE2I (102539816): ubiquitin-conjugating enzyme E2 I [K10577]
  TRIM25 (102525345): E3 ubiquitin/ISG15 ligase TRIM25 [K10652; EC 2.3.2.27]
  102529539: E3 ubiquitin/ISG15 ligase TRIM25-like [K10652; EC 2.3.2.27]
  116278047: uncharacterized protein LOC116278047 [K10784]
  116280840: LOW QUALITY PROTEIN: uncharacterized protein LOC116280840 [K10784]
  TNFAIP3 (102544179): tumor necrosis factor alpha-induced protein 3 [K11859; EC 3.4.19.12]
  PTGS2 (102536038): prostaglandin G/H synthase 2 [K11987; EC 1.14.99.1]
  RIGI (102535469): probable ATP-dependent RNA helicase DDX58 [K12646; EC 5.6.2.6]
  TAB3 (102545976): TGF-beta-activated kinase 1 and MAP3K7-binding protein 3 [K12793]
  102535275: C-C motif chemokine 4 [K12964]
  BIRC2 (102530205): baculoviral IAP repeat-containing protein 2 [K16060]
  BIRC3 (102539995): baculoviral IAP repeat-containing protein 3 [K16060]
  CCL21 (102533471): C-C motif chemokine 21 [K16062]
  PIAS4 (102536898): E3 SUMO-protein ligase PIAS4 [K16065; EC 2.3.2.27]
  ERC1 (102538773): ELKS/RAB6-interacting/CAST family member 1 [K16072]
  PRKCQ (102535606): protein kinase C theta type isoform X1 [K18052; EC 2.7.11.13]
  PRKCB (102526158): protein kinase C beta type isoform X1 [K19662; EC 2.7.11.13]
  CARD10 (102542801): caspase recruitment domain-containing protein 10 [K20912]
  CARD14 (102525739): caspase recruitment domain-containing protein 14 [K20913]
  EDARADD (102527805): ectodysplasin-A receptor-associated adapter protein [K23324]
  PARP1 (102525593): poly [ADP-ribose] polymerase 1 [K24070; EC 2.4.2.30]
  PPP1R13L (102540645): RelA-associated inhibitor [K27356]
